L-threonine degradation via oxydo-reductase pathway in Alkalispirochaeta alkalica

Class: Amino-acid degradation. Proteins placed by automatic annotation (unreviewed entries).

Sub-pathway: glycine from L-threonine
Step 2 of 2: glycine C-acetyltransferase (EC 2.3.1.29). Genes: kbl (AU468_08085, A0A2S4JPR7)
  glycine + acetyl-CoA = (2S)-2-amino-3-oxobutanoate + CoA [RHEA:20736]
